Glycerophospholipid metabolism in Acetobacter cibinongensis 4H 1
Subsystem of EMBL GEMs Acetobacter cibinongensis 4H 1, a genome-scale metabolic model of Acetobacter cibinongensis 4H 1. It holds 114 reactions and 13 genes.
The model file names no subsystems; reactions are grouped by the subsystem or pathway that their identifiers have in BiGG, VMH, KEGG or MetaCyc, so a group may be only a fragment of its pathway.

1. 2-acyl-glycerophospho-ethanolamine acyltransferase (n-C12:0)
   2-Acyl-sn-glycero-3-phosphoethanolamine (n-C12:0) + ATP + Dodecanoate (n-C12:0) → AMP + Phosphatidylethanolamine (didodecanoyl, n-C12:0) + Diphosphate  (cytosol)

2. 2-acyl-glycerophospho-ethanolamine acyltransferase (n-C14:0)
   2-Acyl-sn-glycero-3-phosphoethanolamine (n-C14:0) + ATP + Tetradecanoate (n-C14:0) → AMP + Phosphatidylethanolamine (ditetradecanoyl, n-C14:0) + Diphosphate  (cytosol)

3. Acyl-(acyl carrier protein):phosphate acyltransferase (C12:0)
   Dodecanoyl-ACP (n-C12:0ACP) + H+ + Phosphate → Acyl carrier protein + Dodecanoly-phosphate (n-C12:0)  (cytosol)
   Genes: WP_048838779.1 or (WP_006557907.1 and WP_048838779.1)

4. Acyl-phosphate:glycerol-3-phosphate acyltransferase (C12:0)
   Dodecanoly-phosphate (n-C12:0) + Glycerol 3-phosphate → 1-dodecanoyl-sn-glycerol 3-phosphate + H+ + Phosphate  (cytosol)
   Genes: WP_048838303.1

5. 1-tetradecanoyl-sn-glycerol 3-phosphate O-acyltransferase (n-C12:0), EC 2.3.1.51
   1-dodecanoyl-sn-glycerol 3-phosphate + Dodecanoyl-ACP (n-C12:0ACP) → Acyl carrier protein + 1,2-didodecanoyl-sn-glycerol 3-phosphate  (cytosol)
   Genes: WP_048838292.1

6. CDP-diacylglycerol synthetase (n-C12:0), EC 2.7.7.41
   CTP + H+ + 1,2-didodecanoyl-sn-glycerol 3-phosphate → CDP-1,2-didodecanoylglycerol + Diphosphate  (cytosol)
   Genes: WP_048838479.1

7. Phosphatidylglycerol synthase (n-C12:0), EC 2.7.8.5
   CDP-1,2-didodecanoylglycerol + Glycerol 3-phosphate → CMP + H+ + Phosphatidylglycerophosphate (didodecanoyl, n-C12:0)  (cytosol)
   Genes: WP_048839343.1

8. Phosphatidylglycerol phosphate phosphatase (n-C14:0), EC 3.1.3.27
   H2O + Phosphatidylglycerophosphate (didodecanoyl, n-C12:0) → Phosphatidylglycerol (didodecanoyl, n-C12:0) + Phosphate  (cytosol)
   Genes: WP_048839243.1

9. Acyl-(acyl carrier protein):phosphate acyltransferase (C14:0)
   H+ + Myristoyl-ACP (n-C14:0ACP) + Phosphate → Acyl carrier protein + Tetradecanoyl-phosphate (n-C14:0)  (cytosol)
   Genes: WP_048838779.1 or (WP_006557907.1 and WP_048838779.1)

10. Acyl-phosphate:glycerol-3-phosphate acyltransferase (C14:0)
   Glycerol 3-phosphate + Tetradecanoyl-phosphate (n-C14:0) → 1-tetradecanoyl-sn-glycerol 3-phosphate + H+ + Phosphate  (cytosol)
   Genes: WP_048838303.1

11. 1-tetradecanoyl-sn-glycerol 3-phosphate O-acyltransferase (n-C14:0), EC 2.3.1.51
   1-tetradecanoyl-sn-glycerol 3-phosphate + Myristoyl-ACP (n-C14:0ACP) → Acyl carrier protein + 1,2-ditetradecanoyl-sn-glycerol 3-phosphate  (cytosol)
   Genes: WP_048838292.1

12. CDP-diacylglycerol synthetase (n-C14:0), EC 2.7.7.41
   CTP + H+ + 1,2-ditetradecanoyl-sn-glycerol 3-phosphate → CDP-1,2-ditetradecanoylglycerol + Diphosphate  (cytosol)
   Genes: WP_048838479.1

13. Phosphatidylglycerol synthase (n-C14:0)
   CDP-1,2-ditetradecanoylglycerol + Glycerol 3-phosphate → CMP + H+ + Phosphatidylglycerophosphate (ditetradecanoyl, n-C14:0)  (cytosol)
   Genes: WP_048839343.1

14. Phosphatidylglycerol phosphate phosphatase (n-C14:0)
   H2O + Phosphatidylglycerophosphate (ditetradecanoyl, n-C14:0) → Phosphatidylglycerol (ditetradecanoyl, n-C14:0) + Phosphate  (cytosol)
   Genes: WP_048839243.1

15. Acyl-(acyl carrier protein):phosphate acyltransferase (C14:1)
   H+ + Phosphate + Cis-tetradec-7-enoyl-[acyl-carrier protein] (n-C14:1) → Acyl carrier protein + Tetradecanoyl-phosphate (n-C14:1)  (cytosol)
   Genes: WP_048838779.1 or (WP_006557907.1 and WP_048838779.1)

16. Acyl-phosphate:glycerol-3-phosphate acyltransferase (C14:1)
   Glycerol 3-phosphate + Tetradecanoyl-phosphate (n-C14:1) → 1-tetradec-7-enoyl-sn-glycerol 3-phosphate + H+ + Phosphate  (cytosol)
   Genes: WP_048838303.1

17. 1-tetradec-7-enoyl-sn-glycerol 3-phosphate O-acyltransferase (n-C14:1), EC 2.3.1.51
   1-tetradec-7-enoyl-sn-glycerol 3-phosphate + Cis-tetradec-7-enoyl-[acyl-carrier protein] (n-C14:1) → Acyl carrier protein + 1,2-ditetradec-7-enoyl-sn-glycerol 3-phosphate  (cytosol)
   Genes: WP_048838292.1

18. CDP-diacylglycerol synthetase (n-C14:1), EC 2.7.7.41
   CTP + H+ + 1,2-ditetradec-7-enoyl-sn-glycerol 3-phosphate → CDP-1,2-ditetradec-7-enoylglycerol + Diphosphate  (cytosol)
   Genes: WP_048838479.1

19. Phosphatidylglycerol synthase (n-C14:1)
   CDP-1,2-ditetradec-7-enoylglycerol + Glycerol 3-phosphate → CMP + H+ + Phosphatidylglycerophosphate (ditetradec-7-enoyl, n-C14:1)  (cytosol)
   Genes: WP_048839343.1

20. Phosphatidylglycerol phosphate phosphatase (n-C14:1)
   H2O + Phosphatidylglycerophosphate (ditetradec-7-enoyl, n-C14:1) → Phosphatidylglycerol (ditetradec-7-enoyl, n-C14:1) + Phosphate  (cytosol)
   Genes: WP_048839243.1

21. Acyl-(acyl carrier protein):phosphate acyltransferase (C16:0)
   H+ + Palmitoyl-ACP (n-C16:0ACP) + Phosphate → Acyl carrier protein + Hexadecanoyl-phosphate (n-C16:0)  (cytosol)
   Genes: WP_048838779.1 or (WP_006557907.1 and WP_048838779.1)

22. Acyl-phosphate:glycerol-3-phosphate acyltransferase (C16:0)
   Glycerol 3-phosphate + Hexadecanoyl-phosphate (n-C16:0) → 1-hexadecanoyl-sn-glycerol 3-phosphate + H+ + Phosphate  (cytosol)
   Genes: WP_048838303.1

23. 1-hexadecanoyl-sn-glycerol 3-phosphate O-acyltransferase (n-C16:0), EC 2.3.1.51
   1-hexadecanoyl-sn-glycerol 3-phosphate + Palmitoyl-ACP (n-C16:0ACP) → Acyl carrier protein + 1,2-dihexadecanoyl-sn-glycerol 3-phosphate  (cytosol)
   Genes: WP_048838292.1 or WP_048839346.1

24. CDP-diacylglycerol synthetase (n-C16:0), EC 2.7.7.41
   CTP + H+ + 1,2-dihexadecanoyl-sn-glycerol 3-phosphate → CDP-1,2-dihexadecanoylglycerol + Diphosphate  (cytosol)
   Genes: WP_048838479.1

25. CDPPT160
   CDP-1,2-dihexadecanoylglycerol + Myo-Inositol → CMP + H+ + Phosphatidyl 1D myo inositol  (cytosol)

26. Phosphatidylglycerol synthase (n-C16:0), EC 2.7.8.5
   CDP-1,2-dihexadecanoylglycerol + Glycerol 3-phosphate → CMP + H+ + Phosphatidylglycerophosphate (dihexadecanoyl, n-C16:0)  (cytosol)
   Genes: WP_048839343.1

27. Phosphatidylglycerol phosphate phosphatase (n-C16:0), EC 3.1.3.27
   H2O + Phosphatidylglycerophosphate (dihexadecanoyl, n-C16:0) → Phosphatidylglycerol (dihexadecanoyl, n-C16:0) + Phosphate  (cytosol)
   Genes: WP_048839243.1

28. Phosphatidylserine syntase (n-C16:0), EC 2.7.8.8
   CDP-1,2-dihexadecanoylglycerol + L-Serine → CMP + H+ + Phosphatidylserine (dihexadecanoyl, n-C16:0)  (cytosol)
   Genes: WP_084597549.1

29. Phosphatidylserine decarboxylase (n-C16:0), EC 4.1.1.65
   H+ + Phosphatidylserine (dihexadecanoyl, n-C16:0) → CO2 + Phosphatidylethanolamine (dihexadecanoyl, n-C16:0)  (cytosol)
   Genes: WP_048838253.1

30. Acyl-(acyl carrier protein):phosphate acyltransferase (C16:1)
   H+ + Cis-hexadec-9-enoyl-[acyl-carrier protein] (n-C16:1) + Phosphate → Acyl carrier protein + Hexadecanoyl-phosphate (n-C16:1)  (cytosol)
   Genes: WP_048838779.1 or (WP_006557907.1 and WP_048838779.1)

31. Acyl-phosphate:glycerol-3-phosphate acyltransferase (C16:1)
   Glycerol 3-phosphate + Hexadecanoyl-phosphate (n-C16:1) → 1-hexadec-9-enoyl-sn-glycerol 3-phosphate + H+ + Phosphate  (cytosol)
   Genes: WP_048838303.1

32. 1-hexadec-7-enoyl-sn-glycerol 3-phosphate O-acyltransferase (n-C16:1), EC 2.3.1.51
   1-hexadec-9-enoyl-sn-glycerol 3-phosphate + Cis-hexadec-9-enoyl-[acyl-carrier protein] (n-C16:1) → Acyl carrier protein + 1,2-dihexadec-9-enoyl-sn-glycerol 3-phosphate  (cytosol)
   Genes: WP_048838292.1

33. CDP-diacylglycerol synthetase (n-C16:1), EC 2.7.7.41
   CTP + H+ + 1,2-dihexadec-9-enoyl-sn-glycerol 3-phosphate → CDP-1,2-dihexadec-9-enoylglycerol + Diphosphate  (cytosol)
   Genes: WP_048838479.1

34. Phosphatidylglycerol synthase (n-C16:1), EC 2.7.8.5
   CDP-1,2-dihexadec-9-enoylglycerol + Glycerol 3-phosphate → CMP + H+ + Phosphatidylglycerophosphate (dihexadec-9-enoyl, n-C16:1)  (cytosol)
   Genes: WP_048839343.1

35. Phosphatidylglycerol phosphate phosphatase (n-C16:1), EC 3.1.3.27
   H2O + Phosphatidylglycerophosphate (dihexadec-9-enoyl, n-C16:1) → Phosphatidylglycerol (dihexadec-9-enoyl, n-C16:1) + Phosphate  (cytosol)
   Genes: WP_048839243.1

36. Acyl-(acyl carrier protein):phosphate acyltransferase (C18:0)
   H+ + Octadecanoyl-ACP (n-C18:0ACP) + Phosphate → Acyl carrier protein + Octadecanoyl-phosphate (n-C18:0)  (cytosol)
   Genes: WP_048838779.1 or (WP_006557907.1 and WP_048838779.1)

37. Acyl-phosphate:glycerol-3-phosphate acyltransferase (C18:0)
   Glycerol 3-phosphate + Octadecanoyl-phosphate (n-C18:0) → 1-octadecanoyl-sn-glycerol 3-phosphate + H+ + Phosphate  (cytosol)
   Genes: WP_048838303.1

38. 1-octadecanoyl-sn-glycerol 3-phosphate O-acyltransferase (n-C18:0), EC 2.3.1.51
   1-octadecanoyl-sn-glycerol 3-phosphate + Octadecanoyl-ACP (n-C18:0ACP) → Acyl carrier protein + 1,2-dioctadecanoyl-sn-glycerol 3-phosphate  (cytosol)
   Genes: WP_048838292.1

39. CDP-diacylglycerol synthetase (n-C18:0), EC 2.7.7.41
   CTP + H+ + 1,2-dioctadecanoyl-sn-glycerol 3-phosphate → CDP-1,2-dioctadecanoylglycerol + Diphosphate  (cytosol)
   Genes: WP_048838479.1

40. Phosphatidylglycerol synthase (n-C18:0), EC 2.7.8.5
   CDP-1,2-dioctadecanoylglycerol + Glycerol 3-phosphate → CMP + H+ + Phosphatidylglycerophosphate (dioctadecanoyl, n-C18:0)  (cytosol)
   Genes: WP_048839343.1

41. Phosphatidylglycerol phosphate phosphatase (n-C18:0), EC 3.1.3.27
   H2O + Phosphatidylglycerophosphate (dioctadecanoyl, n-C18:0) → Phosphatidylglycerol (dioctadecanoyl, n-C18:0) + Phosphate  (cytosol)
   Genes: WP_048839243.1

42. Phosphatidylserine syntase (n-C18:0), EC 2.7.8.8
   CDP-1,2-dioctadecanoylglycerol + L-Serine → CMP + H+ + Phosphatidylserine (dioctadecanoyl, n-C18:0)  (cytosol)
   Genes: WP_084597549.1

43. Phosphatidylserine decarboxylase (n-C18:0), EC 4.1.1.65
   H+ + Phosphatidylserine (dioctadecanoyl, n-C18:0) → CO2 + Phosphatidylethanolamine (dioctadecanoyl, n-C18:0)  (cytosol)
   Genes: WP_048838253.1

44. Acyl-(acyl carrier protein):phosphate acyltransferase (C18:1)
   H+ + Cis-octadec-11-enoyl-[acyl-carrier protein] (n-C18:1) + Phosphate → Acyl carrier protein + Octadecanoyl-phosphate (n-C18:1)  (cytosol)
   Genes: WP_048838779.1 or (WP_006557907.1 and WP_048838779.1)

45. Acyl-phosphate:glycerol-3-phosphate acyltransferase (C18:1)
   Glycerol 3-phosphate + Octadecanoyl-phosphate (n-C18:1) → 1-octadec-11-enoyl-sn-glycerol 3-phosphate + H+ + Phosphate  (cytosol)
   Genes: WP_048838303.1

46. 1-octadec-7-enoyl-sn-glycerol 3-phosphate O-acyltransferase (n-C18:1), EC 2.3.1.51
   1-octadec-11-enoyl-sn-glycerol 3-phosphate + Cis-octadec-11-enoyl-[acyl-carrier protein] (n-C18:1) → Acyl carrier protein + 1,2-dioctadec-11-enoyl-sn-glycerol 3-phosphate  (cytosol)
   Genes: WP_048838292.1

47. CDP-diacylglycerol synthetase (n-C18:1), EC 2.7.7.41
   CTP + H+ + 1,2-dioctadec-11-enoyl-sn-glycerol 3-phosphate → CDP-1,2-dioctadec-11-enoylglycerol + Diphosphate  (cytosol)
   Genes: WP_048838479.1

48. Phosphatidylglycerol synthase (n-C18:1), EC 2.7.8.5
   CDP-1,2-dioctadec-11-enoylglycerol + Glycerol 3-phosphate → CMP + H+ + Phosphatidylglycerophosphate (dioctadec-11-enoyl, n-C18:1)  (cytosol)
   Genes: WP_048839343.1

49. Phosphatidylglycerol phosphate phosphatase (n-C18:1), EC 3.1.3.27
   H2O + Phosphatidylglycerophosphate (dioctadec-11-enoyl, n-C18:1) → Phosphatidylglycerol (dioctadec-11-enoyl, n-C18:1) + Phosphate  (cytosol)
   Genes: WP_048839243.1

50. Diacylglycerol kinase (n-C12:0)
   1,2-Diacyl-sn-glycerol (didodecanoyl, n-C12:0) + ATP → ADP + H+ + 1,2-didodecanoyl-sn-glycerol 3-phosphate  (cytosol)

51. Diacylglycerol kinase (n-C14:0)
   1,2-Diacyl-sn-glycerol (ditetradecanoyl, n-C14:0) + ATP → ADP + H+ + 1,2-ditetradecanoyl-sn-glycerol 3-phosphate  (cytosol)

52. Diacylglycerol kinase (n-C14:1)
   1,2-Diacyl-sn-glycerol (ditetradec-7-enoyl, n-C14:1) + ATP → ADP + H+ + 1,2-ditetradec-7-enoyl-sn-glycerol 3-phosphate  (cytosol)

53. Diacylglycerol kinase (n-C16:0), EC 2.7.1.107
   1,2-Diacyl-sn-glycerol (dihexadecanoyl, n-C16:0) + ATP → ADP + H+ + 1,2-dihexadecanoyl-sn-glycerol 3-phosphate  (cytosol)

54. Diacylglycerol kinase (n-C16:1)
   1,2-Diacyl-sn-glycerol (dihexadec-9-enoyl, n-C16:1) + ATP → ADP + H+ + 1,2-dihexadec-9-enoyl-sn-glycerol 3-phosphate  (cytosol)

55. Diacylglycerol kinase (n-C18:1)
   1,2-Diacyl-sn-glycerol (dioctadec-11-enoyl, n-C18:1) + ATP → ADP + H+ + 1,2-dioctadec-11-enoyl-sn-glycerol 3-phosphate  (cytosol)

56. Lysophospholipase L2 (2-acylglycerophosphotidate, n-C14:1), EC 3.1.1.5
   2-tetradec-7-enoyl-sn-glycerol 3-phosphate + H2O → Glycerol 3-phosphate + 2 H+ + Tetradecenoate (n-C14:1)  (cytosol)

57. Glycerol-3-phosphate dehydrogenase (NAD), EC 1.1.1.94
   Glycerol 3-phosphate + NAD+ ⇌ Dihydroxyacetone phosphate + H+ + NADH  (cytosol)
   Genes: WP_048838544.1

58. Glycerol-3-phosphate dehydrogenase (NADP), EC 1.1.1.94
   Dihydroxyacetone phosphate + H+ + NADPH → Glycerol 3-phosphate + NADP+  (cytosol)
   Genes: WP_048838544.1

59. Lysophospholipase L2 (2-acylglycerophosphotidate, n-C16:0), EC 3.1.1.5
   2-hexadecanoyl-sn-glycerol 3-phosphate + H2O → Glycerol 3-phosphate + 2 H+ + Hexadecanoate (n-C16:0)  (cytosol)

60. 2-acyl-glycerophospho-glycerol acyltransferase (n-C16:0)
   2-Acyl-sn-glycero-3-phosphoglycerol (n-C16:0) + ATP + Hexadecanoate (n-C16:0) → AMP + Phosphatidylglycerol (dihexadecanoyl, n-C16:0) + Diphosphate  (cytosol)

61. Lysophospholipase L2 (2-acylglycerophosphotidate, n-C16:1)
   2-hexadec-9-enoyl-sn-glycerol 3-phosphate + H2O → Glycerol 3-phosphate + 2 H+ + Hexadecenoate (n-C16:1)  (cytosol)

62. 2-acyl-glycerophospho-ethanolamine acyltransferase (n-C16:1)
   2-Acyl-sn-glycero-3-phosphoethanolamine (n-C16:1) + ATP + Hexadecenoate (n-C16:1) → AMP + Phosphatidylethanolamine (dihexadec-9enoyl, n-C16:1) + Diphosphate  (cytosol)

63. Lysophospholipase L2 (2-acylglycerophosphotidate, n-C18:1)
   2-octadec-11-enoyl-sn-glycerol 3-phosphate + H2O → Glycerol 3-phosphate + 2 H+ + Octadecenoate (n-C18:1)  (cytosol)

64. 2-acyl-glycerophospho-ethanolamine acyltransferase (n-C18:1)
   2-Acyl-sn-glycero-3-phosphoethanolamine (n-C18:1) + ATP + Octadecenoate (n-C18:1) → AMP + Phosphatidylethanolamine (dioctadec-11-enoyl, n-C18:1) + Diphosphate  (cytosol)

65. Lysophospholipase L2 (2-acylglycerophosphoethanolamine, n-C16:0), EC 3.1.1.5
   2-Acyl-sn-glycero-3-phosphoethanolamine (n-C16:0) + H2O → Sn-Glycero-3-phosphoethanolamine + H+ + Hexadecanoate (n-C16:0)  (cytosol)

66. Glycerophosphodiester phosphodiesterase (Glycerophosphoethanolamine), EC 3.1.4.46
   Sn-Glycero-3-phosphoethanolamine + H2O → Ethanolamine + Glycerol 3-phosphate + H+  (cytosol)
   Genes: WP_048837403.1

67. Lysophospholipase L2 (2-acylglycerophosphoethanolamine, n-C18:0), EC 3.1.1.5
   2-Acyl-sn-glycero-3-phosphoethanolamine (n-C18:0) + H2O → Sn-Glycero-3-phosphoethanolamine + H+ + Octadecanoate (n-C18:0)  (cytosol)

68. Phosphatidylglycerol phosphate phosphatase (periplasm, n-C14:0), EC 3.1.3.27
   H2O + Phosphatidylglycerophosphate (didodecanoyl, n-C12:0) → Phosphatidylglycerol (didodecanoyl, n-C12:0) + Phosphate  (periplasm)
   Genes: WP_048839243.1

69. Cardiolipin synthase (periplasmic, n-C12:0)
   2 Phosphatidylglycerol (didodecanoyl, n-C12:0) ⇌ Cardiolipin (tetradodecanoyl, n-C12:0) + Glycerol  (periplasm)
   Genes: WP_084597656.1

70. Cardiolipin hydrolase (periplasm, n-C12:0)
   Cardiolipin (tetradodecanoyl, n-C12:0) + H2O → H+ + 1,2-didodecanoyl-sn-glycerol 3-phosphate + Phosphatidylglycerol (didodecanoyl, n-C12:0)  (periplasm)

71. Phosphatidate phosphatase (periplasmic, n-C12:0)
   H2O + 1,2-didodecanoyl-sn-glycerol 3-phosphate → 1,2-Diacyl-sn-glycerol (didodecanoyl, n-C12:0) + Phosphate  (periplasm)

72. Phospholipase A2 (phosphatidate, n-C12:0) (periplasm), EC 3.1.1.4
   H2O + 1,2-didodecanoyl-sn-glycerol 3-phosphate → 1-dodecanoyl-sn-glycerol 3-phosphate + Dodecanoate (n-C12:0) + H+  (periplasm)

73. Lysophospholipase L1 (2-acylglycerophosphotidate, n-C12:0) (periplasm), EC 3.1.1.5
   1-dodecanoyl-sn-glycerol 3-phosphate + H2O → Dodecanoate (n-C12:0) + Glycerol 3-phosphate + H+  (periplasm)

74. Cardiolipin synthase (periplasmic, n-C14:0)
   2 Phosphatidylglycerol (ditetradecanoyl, n-C14:0) ⇌ Cardiolipin (tetratetradecanoyl, n-C14:0) + Glycerol  (periplasm)
   Genes: WP_084597656.1

75. Cardiolipin hydrolase (periplasm, n-C14:0)
   Cardiolipin (tetratetradecanoyl, n-C14:0) + H2O → H+ + 1,2-ditetradecanoyl-sn-glycerol 3-phosphate + Phosphatidylglycerol (ditetradecanoyl, n-C14:0)  (periplasm)

76. Phosphatidate phosphatase (periplasmic, n-C14:0)
   H2O + 1,2-ditetradecanoyl-sn-glycerol 3-phosphate → 1,2-Diacyl-sn-glycerol (ditetradecanoyl, n-C14:0) + Phosphate  (periplasm)

77. Phospholipase A2 (phosphatidate, n-C14:0) (periplasm), EC 3.1.1.4
   H2O + 1,2-ditetradecanoyl-sn-glycerol 3-phosphate → 1-tetradecanoyl-sn-glycerol 3-phosphate + H+ + Tetradecanoate (n-C14:0)  (periplasm)

78. Lysophospholipase L1 (2-acylglycerophosphotidate, n-C14:0) (periplasm), EC 3.1.1.5
   1-tetradecanoyl-sn-glycerol 3-phosphate + H2O → Glycerol 3-phosphate + H+ + Tetradecanoate (n-C14:0)  (periplasm)

79. Cardiolipin synthase (periplasmic, n-C14:1)
   2 Phosphatidylglycerol (ditetradec-7-enoyl, n-C14:1) ⇌ Cardiolipin (tetratetradec-7-enoyl, n-C14:1) + Glycerol  (periplasm)
   Genes: WP_084597656.1

80. Cardiolipin hydrolase (periplasm, n-C14:1)
   Cardiolipin (tetratetradec-7-enoyl, n-C14:1) + H2O → H+ + 1,2-ditetradec-7-enoyl-sn-glycerol 3-phosphate + Phosphatidylglycerol (ditetradec-7-enoyl, n-C14:1)  (periplasm)

81. Phosphatidate phosphatase (periplasmic, n-C14:1)
   H2O + 1,2-ditetradec-7-enoyl-sn-glycerol 3-phosphate → 1,2-Diacyl-sn-glycerol (ditetradec-7-enoyl, n-C14:1) + Phosphate  (periplasm)

82. Phospholipase A1 (phosphatidate, n-C14:1) (periplasm), EC 3.1.1.32
   H2O + 1,2-ditetradec-7-enoyl-sn-glycerol 3-phosphate → 2-tetradec-7-enoyl-sn-glycerol 3-phosphate + Tetradecenoate (n-C14:1)  (periplasm)

83. Cardiolipin synthase (periplasmic, n-C16:0)
   2 Phosphatidylglycerol (dihexadecanoyl, n-C16:0) ⇌ Cardiolipin (tetrahexadecanoyl, n-C16:0) + Glycerol  (periplasm)
   Genes: WP_084597656.1

84. Cardiolipin hydrolase (periplasm, n-C16:0)
   Cardiolipin (tetrahexadecanoyl, n-C16:0) + H2O → H+ + 1,2-dihexadecanoyl-sn-glycerol 3-phosphate + Phosphatidylglycerol (dihexadecanoyl, n-C16:0)  (periplasm)

85. Phosphatidate phosphatase (periplasmic, n-C16:0), EC 3.1.3.4
   H2O + 1,2-dihexadecanoyl-sn-glycerol 3-phosphate → 1,2-Diacyl-sn-glycerol (dihexadecanoyl, n-C16:0) + Phosphate  (periplasm)

86. Phospholipase A1 (phosphatidate, n-C16:0) (periplasm), EC 3.1.1.32
   H2O + 1,2-dihexadecanoyl-sn-glycerol 3-phosphate → 2-hexadecanoyl-sn-glycerol 3-phosphate + Hexadecanoate (n-C16:0)  (periplasm)

87. Phospholipase A2 (phosphatidate, n-C16:0) (periplasm), EC 3.1.1.4
   H2O + 1,2-dihexadecanoyl-sn-glycerol 3-phosphate → 1-hexadecanoyl-sn-glycerol 3-phosphate + H+ + Hexadecanoate (n-C16:0)  (periplasm)

88. Lysophospholipase L1 (2-acylglycerophosphotidate, n-C16:0) (periplasm), EC 3.1.1.5
   1-hexadecanoyl-sn-glycerol 3-phosphate + H2O → Glycerol 3-phosphate + H+ + Hexadecanoate (n-C16:0)  (periplasm)

89. Phospholipase A1 (phosphatidylglycerol, n-C16:0) (periplasm)
   H2O + Phosphatidylglycerol (dihexadecanoyl, n-C16:0) → 2-Acyl-sn-glycero-3-phosphoglycerol (n-C16:0) + H+ + Hexadecanoate (n-C16:0)  (periplasm)

90. Cardiolipin synthase (periplasmic, n-C16:1)
   2 Phosphatidylglycerol (dihexadec-9-enoyl, n-C16:1) ⇌ Cardiolipin (tetrahexadec-9-enoyl, n-C16:1) + Glycerol  (periplasm)
   Genes: WP_084597656.1

91. Cardiolipin hydrolase (periplasm, n-C16:1)
   Cardiolipin (tetrahexadec-9-enoyl, n-C16:1) + H2O → H+ + 1,2-dihexadec-9-enoyl-sn-glycerol 3-phosphate + Phosphatidylglycerol (dihexadec-9-enoyl, n-C16:1)  (periplasm)

92. Phosphatidate phosphatase (periplasmic, n-C16:1)
   H2O + 1,2-dihexadec-9-enoyl-sn-glycerol 3-phosphate → 1,2-Diacyl-sn-glycerol (dihexadec-9-enoyl, n-C16:1) + Phosphate  (periplasm)

93. Phospholipase A1 (phosphatidate, n-C16:1) (periplasm)
   H2O + 1,2-dihexadec-9-enoyl-sn-glycerol 3-phosphate → 2-hexadec-9-enoyl-sn-glycerol 3-phosphate + Hexadecenoate (n-C16:1)  (periplasm)

94. Cardiolipin synthase (periplasmic, n-C18:0)
   2 Phosphatidylglycerol (dioctadecanoyl, n-C18:0) ⇌ Cardiolipin (tetraoctadecanoyl, n-C18:0) + Glycerol  (periplasm)
   Genes: WP_084597656.1

95. Cardiolipin hydrolase (periplasm, n-C18:0)
   Cardiolipin (tetraoctadecanoyl, n-C18:0) + H2O → H+ + 1,2-dioctadecanoyl-sn-glycerol 3-phosphate + Phosphatidylglycerol (dioctadecanoyl, n-C18:0)  (periplasm)

96. Phospholipase A2 (phosphatidate, n-C18:0) (periplasm), EC 3.1.1.4
   H2O + 1,2-dioctadecanoyl-sn-glycerol 3-phosphate → 1-octadecanoyl-sn-glycerol 3-phosphate + H+ + Octadecanoate (n-C18:0)  (periplasm)

97. Lysophospholipase L1 (2-acylglycerophosphotidate, n-C18:0) (periplasm), EC 3.1.1.5
   1-octadecanoyl-sn-glycerol 3-phosphate + H2O → Glycerol 3-phosphate + H+ + Octadecanoate (n-C18:0)  (periplasm)

98. Cardiolipin synthase (periplasmic, n-C18:1)
   2 Phosphatidylglycerol (dioctadec-11-enoyl, n-C18:1) ⇌ Cardiolipin (tetraoctadec-11-enoyl, n-C18:1) + Glycerol  (periplasm)
   Genes: WP_084597656.1

99. Cardiolipin hydrolase (periplasm, n-C18:1)
   Cardiolipin (tetraoctadec-11-enoyl, n-C18:1) + H2O → H+ + 1,2-dioctadec-11-enoyl-sn-glycerol 3-phosphate + Phosphatidylglycerol (dioctadec-11-enoyl, n-C18:1)  (periplasm)

100. Phosphatidate phosphatase (periplasmic, n-C18:1)
   H2O + 1,2-dioctadec-11-enoyl-sn-glycerol 3-phosphate → 1,2-Diacyl-sn-glycerol (dioctadec-11-enoyl, n-C18:1) + Phosphate  (periplasm)

101. Phospholipase A1 (phosphatidate, n-C18:1) (periplasm)
   H2O + 1,2-dioctadec-11-enoyl-sn-glycerol 3-phosphate → 2-octadec-11-enoyl-sn-glycerol 3-phosphate + Octadecenoate (n-C18:1)  (periplasm)

102. Phosphatidylglycerol phosphate phosphatase (periplasm, n-C14:0)
   H2O + Phosphatidylglycerophosphate (ditetradecanoyl, n-C14:0) → Phosphatidylglycerol (ditetradecanoyl, n-C14:0) + Phosphate  (periplasm)
   Genes: WP_048839243.1

103. Phosphatidylglycerol phosphate phosphatase (periplasm, n-C14:1)
   H2O + Phosphatidylglycerophosphate (ditetradec-7-enoyl, n-C14:1) → Phosphatidylglycerol (ditetradec-7-enoyl, n-C14:1) + Phosphate  (periplasm)
   Genes: WP_048839243.1

104. Phosphatidylglycerol phosphate phosphatase (periplasm, n-C16:0), EC 3.1.3.27
   H2O + Phosphatidylglycerophosphate (dihexadecanoyl, n-C16:0) → Phosphatidylglycerol (dihexadecanoyl, n-C16:0) + Phosphate  (periplasm)
   Genes: WP_048839243.1

105. Phosphatidylglycerol phosphate phosphatase (periplasm, n-C16:1), EC 3.1.3.27
   H2O + Phosphatidylglycerophosphate (dihexadec-9-enoyl, n-C16:1) → Phosphatidylglycerol (dihexadec-9-enoyl, n-C16:1) + Phosphate  (periplasm)
   Genes: WP_048839243.1

106. Phosphatidylglycerol phosphate phosphatase (periplasm, n-C18:0), EC 3.1.3.27
   H2O + Phosphatidylglycerophosphate (dioctadecanoyl, n-C18:0) → Phosphatidylglycerol (dioctadecanoyl, n-C18:0) + Phosphate  (periplasm)
   Genes: WP_048839243.1

107. Phosphatidylglycerol phosphate phosphatase (periplasm, n-C18:1), EC 3.1.3.27
   H2O + Phosphatidylglycerophosphate (dioctadec-11-enoyl, n-C18:1) → Phosphatidylglycerol (dioctadec-11-enoyl, n-C18:1) + Phosphate  (periplasm)
   Genes: WP_048839243.1

108. Phospholipase A1 (phosphatidylethanolamine, n-C12:0) (periplasm)
   H2O + Phosphatidylethanolamine (didodecanoyl, n-C12:0) → 2-Acyl-sn-glycero-3-phosphoethanolamine (n-C12:0) + Dodecanoate (n-C12:0) + H+  (periplasm)

109. Phospholipase A1 (phosphatidylethanolamine, n-C14:0) (periplasm)
   H2O + Phosphatidylethanolamine (ditetradecanoyl, n-C14:0) → 2-Acyl-sn-glycero-3-phosphoethanolamine (n-C14:0) + H+ + Tetradecanoate (n-C14:0)  (periplasm)

110. Phospholipase A1 (phosphatidylethanolamine, n-C16:0) (periplasm), EC 3.1.1.32
   H2O + Phosphatidylethanolamine (dihexadecanoyl, n-C16:0) → 2-Acyl-sn-glycero-3-phosphoethanolamine (n-C16:0) + H+ + Hexadecanoate (n-C16:0)  (periplasm)

111. Phospholipase A1 (phosphatidylethanolamine, n-C16:1) (periplasm)
   H2O + Phosphatidylethanolamine (dihexadec-9enoyl, n-C16:1) → 2-Acyl-sn-glycero-3-phosphoethanolamine (n-C16:1) + H+ + Hexadecenoate (n-C16:1)  (periplasm)

112. Phospholipase A1 (phosphatidylethanolamine, n-C18:0) (periplasm), EC 3.1.1.32
   H2O + Phosphatidylethanolamine (dioctadecanoyl, n-C18:0) → 2-Acyl-sn-glycero-3-phosphoethanolamine (n-C18:0) + H+ + Octadecanoate (n-C18:0)  (periplasm)

113. Phospholipase A1 (phosphatidylethanolamine, n-C18:1) (periplasm)
   H2O + Phosphatidylethanolamine (dioctadec-11-enoyl, n-C18:1) → 2-Acyl-sn-glycero-3-phosphoethanolamine (n-C18:1) + H+ + Octadecenoate (n-C18:1)  (periplasm)

114. Sulfite reductase
   5 H+ + 3 NADH + Sulfite → 3 H2O + Hydrogen sulfide + 3 NAD+  (cytosol)